Amino sugar and nucleotide sugar metabolism - Staphylococcus hominis
KEGG pathway shom00520
Organism: Staphylococcus hominis (Prokaryotes > Bacteria > Bacilli > Staphylococcus)
Genes are placed on KEGG's reference pathway by orthology. The organism may not use every step.
Class: Metabolism > Glycan biosynthesis and metabolism

[UDP-MurNAc biosynthesis, Fru-6P => UDP-MurNAc (module M00995, complete in this genome)]
1) D-Fructose 6-phosphate => D-Glucosamine 6-phosphate. L-Glutamine + D-Fructose 6-phosphate <=> L-Glutamate + D-Glucosamine 6-phosphate (R00768, EC 2.6.1.16). Catalysed by glutamine---fructose-6-phosphate transaminase (isomerizing): glmS (EGX58_07870).
2) D-Glucosamine 6-phosphate <=> alpha-D-Glucosamine 1-phosphate. alpha-D-Glucosamine 1-phosphate <=> D-Glucosamine 6-phosphate (R02060, EC 5.4.2.10). Catalysed by phosphoglucosamine mutase: EGX58_07865.
3) alpha-D-Glucosamine 1-phosphate => N-Acetyl-alpha-D-glucosamine 1-phosphate. Acetyl-CoA + alpha-D-Glucosamine 1-phosphate <=> CoA + N-Acetyl-alpha-D-glucosamine 1-phosphate (R05332, EC 2.3.1.157). Catalysed by bifunctional UDP-N-acetylglucosamine pyrophosphorylase / glucosamine-1-phosphate N-acetyltransferase: glmU (EGX58_03870).
4) N-Acetyl-alpha-D-glucosamine 1-phosphate => UDP-N-acetyl-alpha-D-glucosamine. UTP + N-Acetyl-alpha-D-glucosamine 1-phosphate <=> Diphosphate + UDP-N-acetyl-alpha-D-glucosamine (R00416, EC 2.7.7.23). Catalysed by bifunctional UDP-N-acetylglucosamine pyrophosphorylase / glucosamine-1-phosphate N-acetyltransferase: glmU.
5) UDP-N-acetyl-alpha-D-glucosamine => UDP-N-acetyl-3-(1-carboxyvinyl)-D-glucosamine. Phosphoenolpyruvate + UDP-N-acetyl-alpha-D-glucosamine <=> UDP-N-acetyl-3-(1-carboxyvinyl)-D-glucosamine + Orthophosphate (R00660, EC 2.5.1.7). Catalysed by UDP-N-acetylglucosamine 1-carboxyvinyltransferase: EGX58_08005, murA (EGX58_08125).
6) UDP-N-acetyl-3-(1-carboxyvinyl)-D-glucosamine => UDP-N-acetylmuramate. UDP-N-acetylmuramate + NAD+ <=> UDP-N-acetyl-3-(1-carboxyvinyl)-D-glucosamine + NADH + H+ (R03191, EC 1.3.1.98). Catalysed by UDP-N-acetylmuramate dehydrogenase: EGX58_02595. Alternatively: UDP-N-acetylmuramate + NADP+ <=> UDP-N-acetyl-3-(1-carboxyvinyl)-D-glucosamine + NADPH + H+ (R03192, EC 1.3.1.98). Catalysed by UDP-N-acetylmuramate dehydrogenase: EGX58_02595.

[UDP-Glc biosynthesis, Glc => UDP-Glc (module M00549, complete in this genome)]
1) alpha-D-Glucose => alpha-D-Glucose 6-phosphate. ATP + alpha-D-Glucose <=> ADP + alpha-D-Glucose 6-phosphate (R01786, EC 2.7.1.2). Catalysed by glucokinase: EGX58_10265.
2) alpha-D-Glucose 6-phosphate <=> D-Glucose 1-phosphate. D-Glucose 1-phosphate <=> alpha-D-Glucose 6-phosphate (R00959, EC 5.4.2.2). Catalysed by phosphoglucomutase: EGX58_05340.
3) D-Glucose 1-phosphate <=> UDP-glucose. UTP + D-Glucose 1-phosphate <=> Diphosphate + UDP-glucose (R00289, EC 2.7.7.9). Catalysed by UTP--glucose-1-phosphate uridylyltransferase: EGX58_06425.

[Further reactions]
  D-Fructose 6-phosphate <=> D-Mannose 6-phosphate. D-Mannose 6-phosphate <=> D-Fructose 6-phosphate (R00772, EC 5.3.1.8). Catalysed by mannose-6-phosphate isomerase: EGX58_07910.
  UDP-glucuronate <=> UDP-D-galacturonate (R01385, EC 5.1.3.6). Catalysed by UDP-glucuronate 4-epimerase: EGX58_05700.
  UDP-glucose <=> UDP-alpha-D-galactose (R00291, EC 5.1.3.2). Catalysed by UDP-glucose 4-epimerase: EGX58_06110.
  D-Glucosamine 6-phosphate => D-Fructose 6-phosphate. D-Glucosamine 6-phosphate + H2O <=> D-Fructose 6-phosphate + Ammonia (R00765, EC 3.5.99.6). Catalysed by glucosamine-6-phosphate deaminase: nagB (EGX58_05240).
  UDP-N-acetyl-alpha-D-glucosamine <=> UDP-N-acetyl-D-mannosamine (R00420, EC 5.1.3.14). Catalysed by UDP-N-acetylglucosamine 2-epimerase (non-hydrolysing): EGX58_08070.
  N-Acetyl-D-mannosamine 6-phosphate <=> N-Acetyl-D-glucosamine 6-phosphate. N-Acetyl-D-glucosamine 6-phosphate <=> N-Acetyl-D-mannosamine 6-phosphate (R02087, EC 5.1.3.9). Catalysed by N-acylglucosamine-6-phosphate 2-epimerase: EGX58_05245.
  N-Acetyl-D-glucosamine 6-phosphate => D-Glucosamine 6-phosphate. N-Acetyl-D-glucosamine 6-phosphate + H2O <=> D-Glucosamine 6-phosphate + Acetate (R02059, EC 3.5.1.25). Catalysed by N-acetylglucosamine-6-phosphate deacetylase: nagA (EGX58_05230).
  N-Acetyl-D-glucosamine => N-Acetyl-D-glucosamine 6-phosphate. Protein N(pi)-phospho-L-histidine + N-Acetyl-D-glucosamine <=> Protein histidine + N-Acetyl-D-glucosamine 6-phosphate (R05199, EC 2.7.1.193). Catalysed by sugar PTS system EIIA component: EGX58_10790; N-acetylglucosamine PTS system EIICBA or EIICB component: EGX58_09455.
  N-Acetylmuramate => N-Acetylmuramic acid 6-phosphate. N-Acetylmuramate + Protein N(pi)-phospho-L-histidine <=> N-Acetylmuramic acid 6-phosphate + Protein histidine (R08559, EC 2.7.1.192). Catalysed by sugar PTS system EIIA component: EGX58_10790.
  alpha-D-Glucose 6-phosphate <=> beta-D-Fructose 6-phosphate (R02740, EC 5.3.1.9). Catalysed by glucose-6-phosphate isomerase: EGX58_02010.
  alpha-D-Glucose 6-phosphate <=> D-Fructose 6-phosphate (R13199, EC 5.3.1.9). Catalysed by glucose-6-phosphate isomerase: EGX58_02010.
  D-Fructose => D-Fructose 6-phosphate. ATP + D-Fructose <=> ADP + D-Fructose 6-phosphate (R00760, EC 2.7.1.4). Catalysed by fructokinase: EGX58_08405.
  D-Glucose => alpha-D-Glucose 6-phosphate. Protein N(pi)-phospho-L-histidine + D-Glucose <=> Protein histidine + alpha-D-Glucose 6-phosphate (R02738, EC 2.7.1.199). Catalysed by sugar PTS system EIIA component: EGX58_10790; glucose PTS system EIICBA or EIICB component: EGX58_06195.

[Modules complete in this genome]
  UDP-Glc biosynthesis, Glc => UDP-Glc (M00549)
  UDP-GlcNAc biosynthesis, prokaryotes, Fru-6P => UDP-GlcNAc (M00909)
  UDP-MurNAc biosynthesis, Fru-6P => UDP-MurNAc (M00995)
